S-adenosyl-L-methionine biosynthesis in Flavobacterium rivulicola

Class: Amino-acid biosynthesis. Proteins placed by automatic annotation (unreviewed entries).

Sub-pathway: S-adenosyl-L-methionine from L-methionine
Step 1 of 1: methionine adenosyltransferase (EC 2.5.1.6). Genes: metK (HKT18_00270, A0A7Y3VXJ1)
  L-methionine + ATP + H2O = S-adenosyl-L-methionine + phosphate + diphosphate [RHEA:21080]
